Phosphatidylethanolamine biosynthesis in Aquirufa antheringensis

Class: Phospholipid metabolism. Proteins placed by automatic annotation (unreviewed entries).

Sub-pathway: phosphatidylethanolamine from CDP-diacylglycerol
Step 2 of 2: phosphatidylserine decarboxylase (EC 4.1.1.65). Genes: psd (EWU20_03725, A0A4Q9BE80)
  a 1,2-diacyl-sn-glycero-3-phospho-L-serine + H(+) = a 1,2-diacyl-sn-glycero-3-phosphoethanolamine + CO2 [RHEA:20828]
